Organism: Hortaea werneckii EXF-2000. Proteins placed by automatic annotation (unreviewed entries).

Sub-pathway: phenylpyruvate from prephenate
Step 1 of 1: prephenate dehydratase (EC 4.2.1.51). Genes: BTJ68_08830 (A0A1Z5T2C3)
  prephenate + H(+) = 3-phenylpyruvate + CO2 + H2O [RHEA:21648]

Pathway: L-phenylalanine biosynthesis (amino-acid biosynthesis) in Hortaea werneckii EXF-2000.
